# Predicted complex FAXC-NIPBL-PGBD2-USP9Y and others
Organism: Homo sapiens
Complex Portal accession: CPX-20950

Components:
- USP9Y (Ubiquitin carboxyl-terminal hydrolase 9Y, UniProt O00507)
- ZNF253 (Zinc finger protein 253, UniProt O75346)
- FAXC (Failed axon connections homolog, UniProt Q5TGI0)
- NIPBL (Nipped-B-like protein, UniProt Q6KC79)
- PGBD2 (PiggyBac transposable element-derived protein 2, UniProt Q6P3X8)

hu.MAP: huMAP3_01977.1
Evidence: machine learning method evidence used in automatic assertion (ECO:0008004)